A KEGG organism pathway
Organism: Gracilibacillus salitolerans (Prokaryotes > Bacteria > Bacilli > Gracilibacillus)
Derived from the reference map by orthology, which does not show that the pathway is active here.

[Reaction sequence 1]
1. Chorismate <=> Isochorismate (R01717, EC 5.4.4.2). Catalysed by menaquinone-specific isochorismate synthase: GI584_09600.
2. Isochorismate => 2-Succinyl-5-enolpyruvyl-6-hydroxy-3-cyclohexene-1-carboxylate. Isochorismate + 2-Oxoglutarate <=> 2-Succinyl-5-enolpyruvyl-6-hydroxy-3-cyclohexene-1-carboxylate + CO2 (R08165, EC 2.2.1.9). Catalysed by 2-succinyl-5-enolpyruvyl-6-hydroxy-3-cyclohexene-1-carboxylate synthase: menD (GI584_09605).
3. 2-Succinyl-5-enolpyruvyl-6-hydroxy-3-cyclohexene-1-carboxylate => (1R,6R)-6-Hydroxy-2-succinylcyclohexa-2,4-diene-1-carboxylate. 2-Succinyl-5-enolpyruvyl-6-hydroxy-3-cyclohexene-1-carboxylate <=> (1R,6R)-6-Hydroxy-2-succinylcyclohexa-2,4-diene-1-carboxylate + Pyruvate (R08166, EC 4.2.99.20). Catalysed by 2-succinyl-6-hydroxy-2,4-cyclohexadiene-1-carboxylate synthase: menH (GI584_09610).
4. (1R,6R)-6-Hydroxy-2-succinylcyclohexa-2,4-diene-1-carboxylate => 2-Succinylbenzoate. 2-Succinylbenzoate + H2O <=> (1R,6R)-6-Hydroxy-2-succinylcyclohexa-2,4-diene-1-carboxylate (R04031, EC 4.2.1.113). Catalysed by o-succinylbenzoate synthase: menC (GI584_21130).
5. 2-Succinylbenzoate => 2-Succinylbenzoyl-CoA. ATP + 2-Succinylbenzoate + CoA <=> AMP + Diphosphate + 2-Succinylbenzoyl-CoA (R04030, EC 6.2.1.26). Catalysed by o-succinylbenzoate---CoA ligase: menE (GI584_09620).
6. 2-Succinylbenzoyl-CoA <=> 1,4-Dihydroxy-2-naphthoyl-CoA. 2-Succinylbenzoyl-CoA <=> 1,4-Dihydroxy-2-naphthoyl-CoA + H2O (R07263, EC 4.1.3.36). Catalysed by naphthoate synthase: menB (GI584_09615).
7. 1,4-Dihydroxy-2-naphthoyl-CoA => 1,4-Dihydroxy-2-naphthoate. 1,4-Dihydroxy-2-naphthoyl-CoA + H2O <=> 1,4-Dihydroxy-2-naphthoate + CoA (R07262, EC 3.1.2.28). Catalysed by 1,4-dihydroxy-2-naphthoyl-CoA hydrolase: GI584_09590.
8. 1,4-Dihydroxy-2-naphthoate + all-trans-Polyprenyl diphosphate => Demethylmenaquinol. all-trans-Polyprenyl diphosphate + 1,4-Dihydroxy-2-naphthoate <=> Demethylmenaquinol + Diphosphate + CO2 (R10757, EC 2.5.1.74). Catalysed by 1,4-dihydroxy-2-naphthoate polyprenyltransferase: GI584_07055, GI584_09595.
9. Demethylmenaquinol => Menaquinol. Demethylmenaquinol + S-Adenosyl-L-methionine <=> Menaquinol + S-Adenosyl-L-homocysteine (R09736, EC 2.1.1.163). Catalysed by demethylmenaquinone methyltransferase / 2-methoxy-6-polyprenyl-1,4-benzoquinol methylase: GI584_12460.

[Further reactions]
2-Methoxy-6-all-trans-polyprenyl-1,4-benzoquinol => 5-Methoxy-2-methyl-3-(all-trans-polyprenyl)benzene-1,4-diol. S-Adenosyl-L-methionine + 2-Methoxy-6-all-trans-polyprenyl-1,4-benzoquinol <=> S-Adenosyl-L-homocysteine + 5-Methoxy-2-methyl-3-(all-trans-polyprenyl)benzene-1,4-diol (R09737, EC 2.1.1.201). Catalysed by demethylmenaquinone methyltransferase / 2-methoxy-6-polyprenyl-1,4-benzoquinol methylase: GI584_12460.
Phylloquinone => Phylloquinol. Phylloquinone + NADH + H+ <=> Phylloquinol + NAD+ (R03816, EC 1.6.5.2). Catalysed by NAD(P)H dehydrogenase (quinone): GI584_05560; NAD(P)H dehydrogenase (quinone): wrbA (GI584_16140).
Menaquinone => Menaquinol. Menaquinone + H+ + NADH <=> Menaquinol + NAD+ (R02964, EC 1.6.5.2). Catalysed by NAD(P)H dehydrogenase (quinone): GI584_05560; NAD(P)H dehydrogenase (quinone): wrbA.
2-Polyprenyl-6-methoxy-1,4-benzoquinone + S-Adenosyl-L-methionine <=> 2-Polyprenyl-3-methyl-6-methoxy-1,4-benzoquinone + S-Adenosyl-L-homocysteine (R08774). Catalysed by demethylmenaquinone methyltransferase / 2-methoxy-6-polyprenyl-1,4-benzoquinol methylase: GI584_12460.

[Compounds on the reference map, across all species]
L-Tyrosine; 4-Hydroxybenzoate; p-Coumaroyl-CoA; Chorismate; Geranyl diphosphate; Geranylgeranyl diphosphate; Ubiquinol; trans-Cinnamate; Homogentisate; 4-Coumarate; Menaquinone; Isochorismate; 3-(4-Hydroxyphenyl)pyruvate; Phylloquinone; alpha-Tocopherol; gamma-Tocopherol; 2-Succinylbenzoate; 4-Hydroxybenzoyl-CoA; 2-Succinylbenzoyl-CoA; Phylloquinol; 1,4-Dihydroxy-2-naphthoate; (R)-3-(4-Hydroxyphenyl)lactate; 4-(beta-D-Glucosyloxy)benzoate; all-trans-Nonaprenyl diphosphate; Phytyl diphosphate; 2-Polyprenylphenol; (1R,6R)-6-Hydroxy-2-succinylcyclohexa-2,4-diene-1-carboxylate; Menaquinol; all-trans-Polyprenyl diphosphate; 4-Hydroxy-3-polyprenylbenzoate; Vitamin K1 epoxide; Spirodilactone; Geranylhydroquinone; 2-Phytyl-1,4-naphthoquinone; delta-Tocopherol; beta-Tocopherol; alpha-Tocotrienol; beta-Tocotrienol; gamma-Tocotrienol; delta-Tocotrienol; 1,4-Dihydroxy-2-naphthoyl-CoA; 2-Methyl-6-phytylquinol; 2,3-Dimethyl-5-phytylquinol; 2-Succinyl-5-enolpyruvyl-6-hydroxy-3-cyclohexene-1-carboxylate; Plastoquinol-9; Futalosine; Dehypoxanthine futalosine; Cyclic dehypoxanthine futalosine; 1,4-Dihydroxy-6-naphthoate; Shikonin; 2-Polyprenyl-6-hydroxyphenol; 2-Polyprenyl-6-methoxyphenol; 3,4-Dihydroxy-5-polyprenylbenzoate; 3-Methoxy-4-hydroxy-5-polyprenylbenzoate; 2-Methyl-6-solanyl-1,4-benzoquinol; Geranyl-hydroxybenzoate; 3''-Hydroxy-geranylhydroquinone; Deoxyshikonin; Dihydroechinofuran; Dihydroshikonofuran; Demethylmenaquinol; 2-Methoxy-6-all-trans-polyprenyl-1,4-benzoquinol; 5-Methoxy-2-methyl-3-(all-trans-polyprenyl)benzene-1,4-diol; 2,3-Epoxymenaquinone; 6-Geranylgeranyl-2-methylbenzene-1,4-diol; 6-Geranylgeranyl-2,3-dimethylbenzene-1,4-diol; 3-[(1-Carboxyvinyl)oxy]benzoate; 6-Amino-6-deoxyfutalosine; Demethylphylloquinol; 3-Demethylubiquinol; 2-Carboxy-1,4-naphthoquinone

This pathway is Ubiquinone and other terpenoid-quinone biosynthesis - Gracilibacillus salitolerans.
KEGG pathway grc00130
Class: Metabolism > Metabolism of cofactors and vitamins

Ubiquinone (UQ), also called coenzyme Q, and plastoquinone (PQ) are electron carriers in oxidative phosphorylation and photosynthesis, respectively. The quinoid nucleus of ubiquinone is derived from the shikimate pathway; 4-hydroxybenzoate is directly formed from chorismate in bacteria, while it can be formed from either chorismate or tyrosine in yeast. The following biosynthesis of terpenoid moiety involves reactions of prenylation, decarboxylation, and three hydroxylations alternating with three methylations. The order of these reactions are somewhat different between bacteria and yeast. Phylloquinone (vitamin K1), menaquinone (vitamin K2), and tocopherol (vitamin E) are fat-soluble vitamins. Phylloquinone is a compound present in all photosynthetic plants serving as a cofactor for photosystem I-mediated electron transport. Menaquinone is an obligatory component of the electron-transfer pathway in bacteria.

[Modules complete in this genome]
Menaquinone biosynthesis, chorismate (+ polyprenyl-PP) => menaquinol (M00116)

[Related pathways]
Oxidative phosphorylation; Phenylalanine, tyrosine and tryptophan biosynthesis; Terpenoid backbone biosynthesis
